7,8-dihydroneopterin triphosphate biosynthesis in Pedobacter westerhofensis

Class: Cofactor biosynthesis. Proteins placed by automatic annotation (unreviewed entries).

Sub-pathway: 7,8-dihydroneopterin triphosphate from GTP
Step 1 of 1: GTP cyclohydrolase I (EC 3.5.4.16). Genes: folE (SAMN06265348_103498, A0A521CFI6)
  GTP + H2O = 7,8-dihydroneopterin 3'-triphosphate + formate + H(+) [RHEA:17473]
